Organism: Conidiobolus coronatus NRRL 28638. Proteins placed by automatic annotation (unreviewed entries).

Other members. Genes: CONCODRAFT_74956 (A0A137PG52)

Pathway: L-lysine degradation via saccharopine pathway (amino-acid degradation) in Conidiobolus coronatus NRRL 28638.
